Protein translocation > mitochondrion > inner mitochondrion membrane TIM22 insertion system > component Tim9
Beta vulgaris subsp. vulgaris, MapMan bin assignment (MapMan store resource 534)

Identifier: 23.2.4.3
Parent bin: Protein translocation > mitochondrion > inner mitochondrion membrane TIM22 insertion system

Genes assigned to this bin (1):
- bv5_111190_gqeg
